# Carbapenem biosynthesis - Klebsiella variicola DSM 15968
KEGG pathway kvq00332
Organism: Klebsiella variicola DSM 15968 (Prokaryotes > Bacteria > Enterobacteria > Klebsiella)
Projected from a reference pathway through KEGG orthologs, so not all of it need apply to this organism.
Class: Metabolism > Biosynthesis of other secondary metabolites

Reactions
  L-Glutamate => L-Glutamyl 5-phosphate. ATP + L-Glutamate <=> ADP + L-Glutamyl 5-phosphate (R00239, EC 2.7.2.11). Catalysed by glutamate 5-kinase: SP68_19875.
  L-Glutamyl 5-phosphate => L-Glutamate 5-semialdehyde. L-Glutamate 5-semialdehyde + Orthophosphate + NADP+ <=> L-Glutamyl 5-phosphate + NADPH + H+ (R03313, EC 1.2.1.41). Catalysed by glutamate-5-semialdehyde dehydrogenase: SP68_19870.
